L-phenylalanine degradation in Sphingobium chungbukense

Class: Amino-acid degradation. Proteins placed by automatic annotation (unreviewed entries).

Sub-pathway: acetoacetate and fumarate from L-phenylalanine
Step 1 of 6: phenylalanine 4-monooxygenase (EC 1.14.16.1). Genes: YP76_11245 (A0A0M3AS24)
  (6R)-L-erythro-5,6,7,8-tetrahydrobiopterin + L-phenylalanine + O2 = (4aS,6R)-4a-hydroxy-L-erythro-5,6,7,8-tetrahydrobiopterin + L-tyrosine [RHEA:20273]
Step 4 of 6: homogentisate 1,2-dioxygenase (EC 1.13.11.5). Genes: hmgA (YP76_13825, A0A0M3ANZ1)
  homogentisate + O2 = 4-maleylacetoacetate + H(+) [RHEA:15449]

Not placed at a step:
Other members. Genes: YP76_13820 (A0A0M3ASH9)
